Organism: Phormidium nigroviride PCC 7112. Proteins placed by automatic annotation (unreviewed entries).

Sub-pathway: 7,8-diaminononanoate from 8-amino-7-oxononanoate (SAM route)
Step 1 of 1: adenosylmethionine--8-amino-7-oxononanoate transaminase (EC 2.6.1.62). Genes: bioA (Osc7112_1722, K9VG40)
  (8S)-8-amino-7-oxononanoate + S-adenosyl-L-methionine = S-adenosyl-4-methylsulfanyl-2-oxobutanoate + (7R,8S)-7,8-diammoniononanoate [RHEA:16861]

Sub-pathway: biotin from 7,8-diaminononanoate
Step 1 of 2: dethiobiotin synthase (EC 6.3.3.3). Genes: bioD (Osc7112_3219, K9VHP5)
  (7R,8S)-7,8-diammoniononanoate + CO2 + ATP = (4R,5S)-dethiobiotin + ADP + phosphate + 3 H(+) [RHEA:15805]
  (7R,8S)-8-amino-7-(carboxyamino)nonanoate + ATP = (4R,5S)-dethiobiotin + ADP + phosphate + H(+) [RHEA:63684]
Step 2 of 2: biotin synthase (EC 2.8.1.6). Genes: bioB (Osc7112_1723, K9VE62)
  (4R,5S)-dethiobiotin + (sulfur carrier)-SH + 2 reduced [2Fe-2S]-[ferredoxin] + 2 S-adenosyl-L-methionine = (sulfur carrier)-H + biotin + 2 5'-deoxyadenosine + 2 L-methionine + 2 oxidized [2Fe-2S]-[ferredoxin] [RHEA:22060]

Not placed at a step:
Member: 8-amino-7-oxononanoate synthase (EC 2.3.1.47). Genes: Osc7112_2450 (K9VI16)
  6-carboxyhexanoyl-[ACP] + L-alanine + H(+) = (8S)-8-amino-7-oxononanoate + holo-[ACP] + CO2 [RHEA:42288]

Pathway: biotin biosynthesis (cofactor biosynthesis) in Phormidium nigroviride PCC 7112.
